# RNA processing > RNA 3'-end processing > mRNA polyadenylation > Cleavage Factor I (CF-Im) complex

Organism: Oryza brachyantha
Source: MapMan bin assignment (PLAZA 5.0)

RNA processing > RNA 3'-end processing > mRNA polyadenylation > Cleavage Factor I (CF-Im) complex > component CPFS5/CFIm25 (2):
OB08G21660, LOC102700616

RNA processing > RNA 3'-end processing > mRNA polyadenylation > Cleavage Factor I (CF-Im) complex > component CPFS6/CFIm68 (2):
- LOC102719697 (translation initiation factor IF-2-like)
- OB09G20430

Identifier: 16.3.1.4
Parent bin: RNA processing > RNA 3'-end processing > mRNA polyadenylation
Child terms with annotated genes: RNA processing > RNA 3'-end processing > mRNA polyadenylation > Cleavage Factor I (CF-Im) complex > component CPFS5/CFIm25 (2); RNA processing > RNA 3'-end processing > mRNA polyadenylation > Cleavage Factor I (CF-Im) complex > component CPFS6/CFIm68 (2)
